Target: Fxyd3
Organism: Mus musculus (translated from human by orthology)
Identifier: Q61835
Protein name: FXYD domain-containing ion transport regulator 3

Regulation collected from pathway and interaction resources:
Ar (Androgen receptor) induces transcription of Fxyd3 [DoRothEA-A, DoRothEA-reviews, HTRIdb, IntAct, DoRothEA confidence A; PMID 20610535]
Smad2 (SMAD family member 2) represses transcription of Fxyd3 [ExTRI, NTNU.Curated; PMID 21372379]
Zeb1 (Zinc finger E-box-binding homeobox 1) represses transcription of Fxyd3 [ENCODE-distal, ExTRI, NTNU.Curated; PMID 21372379]
Binding partners, no direction known: Fbxl12 [HPRD, SPIKE; PMID 16169070]; Nr4a1 [HPRD, SPIKE; PMID 16169070, 16713569]; Serbp1 [HPRD, SPIKE; PMID 16169070, 17145710]